A KEGG organism pathway
Organism: Paracoccidioides brasiliensis (Eukaryotes > Fungi > Ascomycetes > Eurotiomycetes)
The steps and any description are KEGG's general ones. This genome's genes are matched to them by orthology.

Reaction sequence 1:
(1) Pyruvate => (S)-2-Acetolactate. (S)-2-Acetolactate + CO2 <=> 2 Pyruvate (R00226, EC 2.2.1.6). Catalysed by acetolactate synthase I/II/III large subunit: PADG_11114; acetolactate synthase I/III small subunit: PADG_08304.
(2) (S)-2-Acetolactate <=> 3-Hydroxy-3-methyl-2-oxobutanoic acid (R05071, EC 1.1.1.86). Catalysed by ketol-acid reductoisomerase: PADG_06429.
(3) 3-Hydroxy-3-methyl-2-oxobutanoic acid <=> (R)-2,3-Dihydroxy-3-methylbutanoate. (R)-2,3-Dihydroxy-3-methylbutanoate + NADP+ <=> 3-Hydroxy-3-methyl-2-oxobutanoic acid + NADPH + H+ (R04440, EC 1.1.1.86). Catalysed by ketol-acid reductoisomerase: PADG_06429.
* Alternative to steps 2-3: (S)-2-Acetolactate => (R)-2,3-Dihydroxy-3-methylbutanoate. (R)-2,3-Dihydroxy-3-methylbutanoate + NADP+ <=> (S)-2-Acetolactate + NADPH + H+ (R04439, EC 1.1.1.86). Catalysed by ketol-acid reductoisomerase: PADG_06429.
(4) (R)-2,3-Dihydroxy-3-methylbutanoate => 3-Methyl-2-oxobutanoic acid. (R)-2,3-Dihydroxy-3-methylbutanoate <=> 3-Methyl-2-oxobutanoic acid + H2O (R04441, EC 4.2.1.9). Catalysed by dihydroxy-acid dehydratase: PADG_07241, PADG_07609.
(5) 3-Methyl-2-oxobutanoic acid => L-Valine. L-Valine + 2-Oxoglutarate <=> 3-Methyl-2-oxobutanoic acid + L-Glutamate (R01214, EC 2.6.1.42). Catalysed by branched-chain amino acid aminotransferase: PADG_08045, PADG_04570.
(6) New starting compound: 2-Oxobutanoate => (S)-2-Aceto-2-hydroxybutanoate. Pyruvate + 2-Oxobutanoate <=> (S)-2-Aceto-2-hydroxybutanoate + CO2 (R08648, EC 2.2.1.6). Catalysed by acetolactate synthase I/II/III large subunit: PADG_11114; acetolactate synthase I/III small subunit: PADG_08304.
(7) (S)-2-Aceto-2-hydroxybutanoate <=> (R)-3-Hydroxy-3-methyl-2-oxopentanoate (R05069, EC 1.1.1.86). Catalysed by ketol-acid reductoisomerase: PADG_06429.
(8) (R)-3-Hydroxy-3-methyl-2-oxopentanoate <=> (R)-2,3-Dihydroxy-3-methylpentanoate. (R)-2,3-Dihydroxy-3-methylpentanoate + NADP+ <=> (R)-3-Hydroxy-3-methyl-2-oxopentanoate + NADPH + H+ (R05068, EC 1.1.1.86). Catalysed by ketol-acid reductoisomerase: PADG_06429.
(9) (R)-2,3-Dihydroxy-3-methylpentanoate => (S)-3-Methyl-2-oxopentanoic acid. (R)-2,3-Dihydroxy-3-methylpentanoate <=> (S)-3-Methyl-2-oxopentanoic acid + H2O (R05070, EC 4.2.1.9). Catalysed by dihydroxy-acid dehydratase: PADG_07241, PADG_07609.
(10) (S)-3-Methyl-2-oxopentanoic acid => L-Isoleucine. L-Isoleucine + 2-Oxoglutarate <=> (S)-3-Methyl-2-oxopentanoic acid + L-Glutamate (R02199, EC 2.6.1.42). Catalysed by branched-chain amino acid aminotransferase: PADG_08045, PADG_04570.

Reaction sequence 2:
(1) 3-Methyl-2-oxobutanoic acid + Acetyl-CoA => alpha-Isopropylmalate. alpha-Isopropylmalate + CoA <=> Acetyl-CoA + 3-Methyl-2-oxobutanoic acid + H2O (R01213, EC 2.3.3.13). Catalysed by 2-isopropylmalate synthase: PADG_06834.
(2) alpha-Isopropylmalate <=> (2R,3S)-3-Isopropylmalate. alpha-Isopropylmalate <=> 2-Isopropylmaleate + H2O (R03968, EC 4.2.1.33). Catalysed by 3-isopropylmalate dehydratase: PADG_03167. Then: (2R,3S)-3-Isopropylmalate <=> 2-Isopropylmaleate + H2O (R04001, EC 4.2.1.33). Catalysed by 3-isopropylmalate dehydratase: PADG_03167.
(3) (2R,3S)-3-Isopropylmalate => 4-Methyl-2-oxopentanoate. (2R,3S)-3-Isopropylmalate + NAD+ <=> (2S)-2-Isopropyl-3-oxosuccinate + NADH + H+ (R04426, EC 1.1.1.85). Catalysed by 3-isopropylmalate dehydrogenase: PADG_00252, PADG_06671. Then: 4-Methyl-2-oxopentanoate + CO2 <=> (2S)-2-Isopropyl-3-oxosuccinate (R01652). Non-enzymatic.

Further reactions:
* L-Threonine => 2-Oxobutanoate. L-Threonine <=> 2-Oxobutanoate + Ammonia (R00996, EC 4.3.1.19). Catalysed by threonine dehydratase: PADG_06430, PADG_03047; L-serine/L-threonine ammonia-lyase: PADG_04114.
* D-erythro-3-Methylmalate => 2-Oxobutanoate. 2-Oxobutanoate + CO2 + NADH + H+ <=> D-erythro-3-Methylmalate + NAD+ (R00994, EC 1.1.1.85). Catalysed by 3-isopropylmalate dehydrogenase: PADG_00252, PADG_06671.
* L-Leucine <=> 4-Methyl-2-oxopentanoate. L-Leucine + 2-Oxoglutarate <=> 4-Methyl-2-oxopentanoate + L-Glutamate (R01090, EC 2.6.1.42). Catalysed by branched-chain amino acid aminotransferase: PADG_08045, PADG_04570.

This pathway is Valine, leucine and isoleucine biosynthesis - Paracoccidioides brasiliensis.
KEGG pathway pbn00290
Class: Metabolism > Amino acid metabolism

Modules complete in this genome:
* Valine/isoleucine biosynthesis, pyruvate => valine / 2-oxobutanoate => isoleucine (M00019)
* Isoleucine biosynthesis, threonine => 2-oxobutanoate => isoleucine (M00570)
* Leucine biosynthesis, 2-oxoisovalerate => 2-oxoisocaproate (M00432)
